Organism: Gluconacetobacter takamatsuzukensis. Proteins placed by automatic annotation (unreviewed entries).

Sub-pathway: AMP from IMP
Step 1 of 2: adenylosuccinate synthase (EC 6.3.4.4). Genes: purA (HLH27_07080, A0A7W4KD57)
  IMP + L-aspartate + GTP = N(6)-(1,2-dicarboxyethyl)-AMP + GDP + phosphate + 2 H(+) [RHEA:15753]
Step 2 of 2: adenylosuccinate lyase (EC 4.3.2.2). Genes: HLH27_04595 (A0A7W4KCA5)
  (2S)-2-[5-amino-1-(5-phospho-beta-D-ribosyl)imidazole-4-carboxamido]succinate = 5-amino-1-(5-phospho-beta-D-ribosyl)imidazole-4-carboxamide + fumarate [RHEA:23920]
  N(6)-(1,2-dicarboxyethyl)-AMP = fumarate + AMP [RHEA:16853]

Pathway: AMP biosynthesis via de novo pathway (purine metabolism) in Gluconacetobacter takamatsuzukensis.
